Folate transport and metabolism - Methylomonas paludis
KEGG pathway mpad04981
Organism: Methylomonas paludis (Prokaryotes > Bacteria > other Gammaproteobacteria > Methylomonas)
Derived from the reference map by orthology, which does not show that the pathway is active here.
Class: Organismal Systems > Digestive system

## Genes
- KEF85_01455: dihydrofolate reductase [K00287; EC 1.5.1.3]
- KEF85_02430: serine hydroxymethyltransferase [K00600; EC 2.1.2.1]
- thyA (KEF85_15420): thymidylate synthase [K00560; EC 2.1.1.45]
- metH (KEF85_16285): methionine synthase [K00548; EC 2.1.1.13]
